One subsystem of EMBL GEMs Defluviimonas alba cai42, a genome-scale metabolic model of Defluviimonas alba cai42: 8 reactions and 8 genes.
The model file names no subsystems; reactions are grouped by the subsystem or pathway that their identifiers have in BiGG, VMH, KEGG or MetaCyc, so a group may be only a fragment of its pathway.

1. Benzoate 1,2-dioxygenase, EC 1.14.12.10
   H+ + NADH + O2 + Benzoate -> NAD+ + Cis-1,2-Dihydroxycyclohexa-3,5-diene-1-carboxylate  (cytosol)

2. 1,2-dihydrodihydroxybenzoate dehydrogenase, EC 1.3.1.25
   NAD+ + Cis-1,2-Dihydroxycyclohexa-3,5-diene-1-carboxylate -> CO2 + NADH + Catechol  (cytosol)

3. Dehydroshikimate dehydratase, EC 4.2.1.118
   3-Dehydroshikimate -> H2O + 3,4-Dihydroxybenzoate  (cytosol)
   Genes: WP_066815684.1

4. Protocatechuate 3 4 dioxygenase, EC 1.13.11.3
   O2 + 3,4-Dihydroxybenzoate -> 2 H+ + Cis,cis-Butadiene-1,2,4-tricarboxylate  (cytosol)
   Genes: WP_066815674.1 and WP_066815676.1

5. MUCCY kt, EC 5.5.1.2
   H+ + Cis,cis-Butadiene-1,2,4-tricarboxylate -> 4-Carboxymuconolactone  (cytosol)
   Genes: WP_066815670.1

6. 4CMLCL kt, EC 4.1.1.44
   H+ + 4-Carboxymuconolactone -> CO2 + 5-Oxo-4,5-dihydrofuran-2-acetate  (cytosol)
   Genes: WP_066815678.1

7. 3-oxoadipate enol-lactone hydrolase, EC 3.1.1.24
   H2O + 5-Oxo-4,5-dihydrofuran-2-acetate -> H+ + 3-Oxoadipate  (cytosol)
   Genes: WP_066815680.1

8. 3-oxoadipate CoA-transferase, EC 2.8.3.6
   Succinyl-CoA + 3-Oxoadipate -> 3-Oxoadipyl-CoA + Succinate  (cytosol)
   Genes: WP_066815261.1 and WP_066815262.1

Genes: WP_066815261.1, WP_066815262.1, WP_066815678.1, WP_066815684.1, WP_066815670.1, WP_066815680.1, WP_066815674.1, WP_066815676.1

Subsystem: Aromatic Compounds Degradation, B Ketoadipate pathway